UDP-D-apiose biosynthesis

Organism: Setaria italica
Source: Plant Reactome R-SIT-5654894; GO: UDP-D-apiose biosynthetic process (GO:0033352)

Inferred computationally, by protein orthology, from the curated rice pathway; names of forms and residue numbers follow that pathway's proteins.

Parent pathway: Carbohydrate metabolism

Steps:

Reaction 1: UDP-?-D-glucuronate [cytosol]->UDP-alpha-D-apiose [cytosol]
UDP-?-D-glucuronate + H+ => UDP-alpha-D-apiose + CO2
Takes place in: cytosol
Catalysed by: LOC101759361, catalytic activity
Where:
  UDP-?-D-glucuronate = UDP-alpha-D-glucuronate(3-)

Genes (1): LOC101759361